Protein modification > glycosylation > N-linked glycosylation > complex N-glycan maturation > class-II glucosidase II heterodimer > subunit alpha
Amborella trichopoda, MapMan bin assignment (PLAZA 5.0)

Identifier: 18.1.1.6.2.1
Parent bin: Protein modification > glycosylation > N-linked glycosylation > complex N-glycan maturation > class-II glucosidase II heterodimer

Genes assigned to this bin (1):
- ATR0739G007
